Acetyl-CoA biosynthesis in Cupriavidus metallidurans CH34

Class: Metabolic intermediate biosynthesis. Proteins placed by automatic annotation (unreviewed entries).

Sub-pathway: acetyl-CoA from acetate
Step 1 of 2: acetate kinase (EC 2.7.2.1). Genes: ackA2 (Rmet_0562, Q1LQX8)
  acetate + ATP = acetyl phosphate + ADP [RHEA:11352]
